EMBL GEMs Acidovorax wautersii DSM 27981: Carbohydrates and related molecules
Organism: Acidovorax wautersii DSM 27981
8 reactions and 7 genes.
The model file names no subsystems; reactions are grouped by the subsystem or pathway that their identifiers have in BiGG, VMH, KEGG or MetaCyc, so a group may be only a fragment of its pathway.

reaction | equation | compartment | EC | gene rule | PMID
Aldehyde dehydrogenase  propanal  NAD | H2O + NAD+ + Propanal -> 2 H+ + NADH + Propionate (n-C3:0) | cytosol | - | WP_092939339.1 or WP_092940847.1 | -
Aldehyde dehydrogenase  aminoacetaldehyde  NAD | H2O + NAD+ + Aminoacetaldehyde -> Glycine + H+ + NADH | cytosol | - | WP_092939339.1 or WP_092940847.1 | -
Aldehyde dehydrogenase  hexanal  NAD | H2O + NAD+ + Hexanal -> 2 H+ + Hexanoate (n-C6:0) + NADH | cytosol | 1.2.1.3, 1.2.1.36, 1.2.1.48 | WP_092939339.1 or WP_092940847.1 | -
FORAMD | H2O + Formamide -> Formate + Ammonium | cytosol | 3.5.1.49 | WP_092937700.1 or WP_092938351.1 | -
Galactarate dehydratase | D Galactarate -> H2O + 5 Dehydro 4 deoxy D glucarate | cytosol | 4.2.1.42 | WP_092940078.1 | -
5 dehydro 4 deoxyglucarate aldolase | 5 Dehydro 4 deoxy D glucarate -> Pyruvate + 2 Hydroxy 3 oxopropanoate | cytosol | 4.1.2.20 | - | -
2 hydroxy 3 oxopropionate reductase  NAD | (R)-Glycerate + NAD+ <-> H+ + NADH + 2 Hydroxy 3 oxopropanoate | cytosol | 1.1.1, 1.1.1.60 | WP_092941662.1 | -
Glucarate dehydratase | D-Glucarate -> H2O + 5 Dehydro 4 deoxy D glucarate | cytosol | 4.2.1.40 | WP_092936641.1 | -